A KEGG organism pathway
Organism: Hylobates moloch (silvery gibbon) (Eukaryotes > Animals > Mammals > Primates)
Genes are placed on KEGG's reference pathway by orthology. The organism may not use every step.

## Interactions and regulation (reference wiring, genes placed by orthology)
  INSR activates IRS1/IRS2.
  IRS1/IRS2 activates PIK3CB group (PIK3CB, PIK3CA, PIK3CD, PIK3R1, PIK3R3, PIK3R2).
  PIK3CB group indirectly activates AKT3/AKT2/AKT1.
  AKT3/AKT2/AKT1 inhibits GSK3A/GSK3B by phosphorylation.
  NFKB1/RELA induces expression of IL6.
  IL6 activates IL6R.
  IL6R indirectly induces expression of SOCS3.
  SOCS3 inhibits IRS1/IRS2.
  LEP activates LEPR.
  LEPR indirectly activates PRKAA1 group (PRKAA1, PRKAA2, PRKAB2, PRKAB1, PRKAG1, PRKAG3, PRKAG2).
  D-Glucose activates MLX/MLXIP/MLXIPL.
  MLX/MLXIP/MLXIPL induces expression of PKLR.
  NR1H3 binds RXRA.
  The complex of NR1H3 + RXRA induces expression of SREBF1.
  ADIPOR1/ADIPOR2 indirectly activates PRKAA1 group.
  Fatty acid indirectly activates PPARA, CDC42, RAC1/116480287 [RAC1], TNF, ERN1 and EIF2AK3.
  Fatty acid activates FASLG.
  PPARA binds RXRA.
  TNF indirectly activates MAPK8/MAPK10/MAPK9.
  MAPK8/MAPK10/MAPK9 activates ITCH by phosphorylation.
  ITCH indirectly activates CASP8.
  CASP8 activates BID.
  BID indirectly activates 116471160 [CYC] group (116471160 [CYC], 116476907 [CYC], 116809676 [CYC], 116811446 [CYC], 116812987 [CYC]).
  116471160 [CYC] group indirectly activates CASP3 and CASP7.
  RAC1/116480287 [RAC1] activates MAP3K11.
  MAP3K11 indirectly activates MAPK8/MAPK10/MAPK9.
  MAPK8/MAPK10/MAPK9 activates FOS/JUN.
  CDC42 activates MAP3K11.
  EIF2AK3 phosphorylates EIF2S1.
  EIF2S1 activates ATF4/116810327 [ATF4].
  ATF4/116810327 [ATF4] activates DDIT3.
  DDIT3 activates BCL2L11.
  BCL2L11 activates BAX.
  ERN1 activates TRAF2 and XBP1.
  XBP1 induces expression of CEBPA.
  TRAF2 activates MAP3K5 and IKBKB.
  MAP3K5 activates MAPK8/MAPK10/MAPK9.
  IKBKB activates NFKB1/RELA.
  NFKB1/RELA induces expression of IL1A/IL1B and TNF.
  FASLG activates FAS.
  FAS indirectly activates CASP8.

## Genes
  FOS (116456218): protein c-Fos [K04379]
  116456270: NADH dehydrogenase (ubiquinone) 1 beta subcomplex subunit 3 [K03959]
  PRKAA1 (116456560): 5'-AMP-activated protein kinase catalytic subunit alpha-1 isoform X1 [K07198; EC 2.7.11.31]
  116456710: cytochrome c oxidase subunit 7b [K02271]
  NDUFS6 (116456788): NADH dehydrogenase [ubiquinone] iron-sulfur protein 6, mitochondrial [K03939]
  SDHA (116456796): succinate dehydrogenase [ubiquinone] flavoprotein subunit, mitochondrial [K00234; EC 1.3.5.1]
  116456926: cytochrome c oxidase subunit 5b [K02265]
  116457035: cytochrome c oxidase subunit 7c [K02272]
  116457103: ubiquinol-cytochrome c reductase subunit 7 [K00417]
  LEPR (116457283): leptin receptor [K05062]
  JUN (116457363): transcription factor Jun [K04448]
  116457630: cytochrome c oxidase subunit 7c [K02272]
  116457665: NADH dehydrogenase (ubiquinone) 1 alpha subcomplex subunit 3 [K03947]
  FAS (116457822): tumor necrosis factor receptor superfamily member 6 isoform X2 [K04390]
  ADIPOR1 (116457860): adiponectin receptor protein 1 isoform X1 [K07297]
  AKT3 (116457903): RAC-gamma serine/threonine-protein kinase isoform X1 [K04456; EC 2.7.11.1]
  PRKAA2 (116458112): 5'-AMP-activated protein kinase catalytic subunit alpha-2 isoform X1 [K07198; EC 2.7.11.31]
  NDUFB6 (116458229): NADH dehydrogenase [ubiquinone] 1 beta subcomplex subunit 6 isoform X1 [K03962]
  PPARA (116458344): peroxisome proliferator-activated receptor alpha [K07294]
  MAPK12 (116458518): mitogen-activated protein kinase 12 isoform X2 [K04441; EC 2.7.11.24]
  MAPK11 (116458519): mitogen-activated protein kinase 11 isoform X1 [K04441; EC 2.7.11.24]
  116458524: cytochrome c oxidase subunit 7b [K02271]
  ATF4 (116458613): cyclic AMP-dependent transcription factor ATF-4 [K04374]
  ERN1 (116458727): serine/threonine-protein kinase/endoribonuclease IRE1 isoform X1 [K08852; EC 2.7.11.1, 3.1.26.-]
  NDUFA6 (116458807): NADH dehydrogenase [ubiquinone] 1 alpha subcomplex subunit 6 [K03950]
  116459021: ubiquinol-cytochrome c reductase subunit 9 [K00419]
  116459108: NADH dehydrogenase (ubiquinone) 1 alpha subcomplex subunit 5 [K03949]
  XBP1 (116459428): LOW QUALITY PROTEIN: X-box-binding protein 1 [K09027]
  BID (116459453): BH3-interacting domain death agonist [K04726]
  MAPK14 (116459642): mitogen-activated protein kinase 14 isoform X1 [K04441; EC 2.7.11.24]
  MAPK13 (116459649): mitogen-activated protein kinase 13 [K04441; EC 2.7.11.24]
  TNF (116460115): tumor necrosis factor isoform X2 [K03156]
  116460740: cytochrome c oxidase subunit 7b [K02271]
  MAPK8 (116460769): mitogen-activated protein kinase 8 isoform X1 [K04440; EC 2.7.11.24]
  ITCH (116460777): E3 ubiquitin-protein ligase Itchy homolog [K05632; EC 2.3.2.26]
  116461312: cytochrome c oxidase subunit 4 [K02263]
  IKBKB (116461632): inhibitor of nuclear factor kappa-B kinase subunit beta isoform X1 [K07209; EC 2.7.11.10]
  PRKAG1 (116461671): 5'-AMP-activated protein kinase subunit gamma-1 [K07200]
  PIK3CB (116462105): phosphatidylinositol 4,5-bisphosphate 3-kinase catalytic subunit beta isoform isoform X1 [K00922; EC 2.7.1.153]
  NDUFS4 (116462285): NADH dehydrogenase [ubiquinone] iron-sulfur protein 4, mitochondrial isoform X1 [K03937]
  NDUFB10 (116462643): NADH dehydrogenase [ubiquinone] 1 beta subcomplex subunit 10 isoform X1 [K03966]
  PIK3R1 (116462749): phosphatidylinositol 3-kinase regulatory subunit alpha isoform X1 [K02649]
  MAPK10 (116463128): mitogen-activated protein kinase 10 isoform X1 [K04440; EC 2.7.11.24]
  116464026: NADH dehydrogenase (ubiquinone) 1 alpha subcomplex subunit 11 [K03956]
  116464030: NADH dehydrogenase (ubiquinone) 1 alpha subcomplex subunit 11 [K03956]
  116464049: LOW QUALITY PROTEIN: succinate dehydrogenase [ubiquinone] iron-sulfur subunit, mitochondrial [K00235; EC 1.3.5.1]
  NDUFC1 (116464170): NADH dehydrogenase [ubiquinone] 1 subunit C1, mitochondrial [K03967]
  116464274: NADH dehydrogenase (ubiquinone) Fe-S protein 6 [K03939]
  116464279: NADH dehydrogenase (ubiquinone) Fe-S protein 6 [K03939]
  CASP3 (116466067): caspase-3 isoform X1 [K02187; EC 3.4.22.56]
  116466323: cytochrome c oxidase subunit 5b [K02265]
  116466356: NADH dehydrogenase (ubiquinone) 1 alpha subcomplex subunit 5 [K03949]
  116466514: cytochrome c oxidase subunit 7c [K02272]
  PPARG (116466751): peroxisome proliferator-activated receptor gamma isoform X1 [K08530]
  NDUFB4 (116466891): NADH dehydrogenase [ubiquinone] 1 beta subcomplex subunit 4 [K03960]
  GSK3B (116466895): glycogen synthase kinase-3 beta isoform X1 [K03083; EC 2.7.11.26]
  CXCL8 (116467002): interleukin-8 [K10030]
  IRS2 (116467557): insulin receptor substrate 2 [K07187]
  116467991: cytochrome c oxidase subunit 5a [K02264]
  PRKAB2 (116468021): 5'-AMP-activated protein kinase subunit beta-2 isoform X1 [K07199]
  116468192: NADH dehydrogenase (ubiquinone) 1 alpha subcomplex subunit 4 [K03948]
  NDUFV2 (116468740): NADH dehydrogenase [ubiquinone] flavoprotein 2, mitochondrial isoform X2 [K03943; EC 7.1.1.2]
  116468858: cytochrome c oxidase subunit 7a [K02270]
  116468931: cytochrome c oxidase subunit 8 [K02273]
  MAP3K11 (116469010): mitogen-activated protein kinase kinase kinase 11 [K04419; EC 2.7.11.25]
  RELA (116469011): transcription factor p65 isoform X1 [K04735]
  NDUFV1 (116469089): NADH dehydrogenase [ubiquinone] flavoprotein 1, mitochondrial isoform X1 [K03942; EC 7.1.1.2]
  NDUFS8 (116469098): NADH dehydrogenase [ubiquinone] iron-sulfur protein 8, mitochondrial [K03941; EC 7.1.1.2]
  PKLR (116469318): pyruvate kinase PKLR [K12406; EC 2.7.1.40]
  IL6R (116469359): interleukin-6 receptor subunit alpha isoform X1 [K05055]
  116469688: NADH dehydrogenase (ubiquinone) 1 alpha subcomplex subunit 4 [K03948]
  116469796: NADH dehydrogenase (ubiquinone) 1 alpha subcomplex subunit 4 [K03948]
  116470741: cytochrome c oxidase subunit 4 [K02263]
  116470828: ubiquinol-cytochrome c reductase subunit 8 [K00418]
  116471025: cytochrome c oxidase subunit 7c [K02272]
  116471120: ubiquinol-cytochrome c reductase core subunit 2 [K00415]
  NDUFAB1 (116471141): acyl carrier protein, mitochondrial [K03955]
  116471160: cytochrome c [K08738]
  116471190: NADH dehydrogenase (ubiquinone) 1 alpha subcomplex subunit 3 [K03947]
  116471196: cytochrome c oxidase subunit 6a [K02266]
  116471218: NADH dehydrogenase (ubiquinone) 1 alpha subcomplex subunit 5 [K03949]
  NDUFA2 (116471600): NADH dehydrogenase [ubiquinone] 1 alpha subcomplex subunit 2 isoform X1 [K03946]
  116471795: ubiquinol-cytochrome c reductase subunit 7 [K00417]
  MAPK9 (116471970): mitogen-activated protein kinase 9 isoform X1 [K04440; EC 2.7.11.24]
  FASLG (116472296): tumor necrosis factor ligand superfamily member 6 isoform X1 [K04389]
  ADIPOR2 (116472520): adiponectin receptor protein 2 isoform X2 [K07297]
  NDUFA9 (116472560): NADH dehydrogenase [ubiquinone] 1 alpha subcomplex subunit 9, mitochondrial isoform X1 [K03953]
  MAP3K5 (116472781): mitogen-activated protein kinase kinase kinase 5 isoform X1 [K04426; EC 2.7.11.25]
  NDUFS5 (116472984): NADH dehydrogenase [ubiquinone] iron-sulfur protein 5 [K03938]
  PIK3R3 (116473104): phosphatidylinositol 3-kinase regulatory subunit gamma isoform X2 [K02649]
  116473111: ubiquinol-cytochrome c reductase subunit 6 [K00416]
  SDHC (116473332): succinate dehydrogenase cytochrome b560 subunit, mitochondrial isoform X1 [K00236]
  NDUFS2 (116473340): NADH dehydrogenase [ubiquinone] iron-sulfur protein 2, mitochondrial isoform X1 [K03935; EC 7.1.1.2]
  116473447: ubiquinol-cytochrome c reductase core subunit 1 [K00414]
  116474589: NADH dehydrogenase (ubiquinone) Fe-S protein 5 [K03938]
  MLX (116474873): max-like protein X isoform X1 [K09113]
  NDUFA8 (116475617): NADH dehydrogenase [ubiquinone] 1 alpha subcomplex subunit 8 [K03952]
  116475658: NADH dehydrogenase (ubiquinone) 1 beta subcomplex subunit 3 [K03959]
  RXRA (116475838): retinoic acid receptor RXR-alpha isoform X1 [K08524]
  TRAF2 (116475877): TNF receptor-associated factor 2 isoform X3 [K03173; EC 2.3.2.27]
  116476180: NADH dehydrogenase (ubiquinone) 1 beta subcomplex subunit 11 [K11351]
  116476238: NADH dehydrogenase (ubiquinone) 1 beta subcomplex subunit 1 [K03957]
  NDUFS3 (116476267): NADH dehydrogenase [ubiquinone] iron-sulfur protein 3, mitochondrial [K03936; EC 7.1.1.2]
  NR1H3 (116476281): oxysterols receptor LXR-alpha isoform X1 [K08536]
  NDUFC2 (116476737): NADH dehydrogenase [ubiquinone] 1 subunit C2 [K03968]
  116476907: cytochrome c [K08738]
  SDHD (116476941): succinate dehydrogenase [ubiquinone] cytochrome b small subunit, mitochondrial isoform X1 [K00237]
  MLXIP (116477773): MLX-interacting protein isoform X2 [K09113]
  116477827: cytochrome c oxidase subunit 6a [K02266]
  PRKAB1 (116477841): 5'-AMP-activated protein kinase subunit beta-1 [K07199]
  BAX (116478225): apoptosis regulator BAX isoform X3 [K02159]
  NDUFA7 (116478399): NADH dehydrogenase [ubiquinone] 1 alpha subcomplex subunit 7 [K03951]
  NDUFB7 (116478601): NADH dehydrogenase [ubiquinone] 1 beta subcomplex subunit 7 [K03963]
  PIK3R2 (116478691): phosphatidylinositol 3-kinase regulatory subunit beta [K02649]
  NDUFA13 (116478746): NADH dehydrogenase [ubiquinone] 1 alpha subcomplex subunit 13 isoform X1 [K11353]
  116478821: cytochrome b-c1 complex subunit Rieske, mitochondrial [K00411; EC 7.1.1.8]
  CEBPA (116478857): CCAAT/enhancer-binding protein alpha [K09055]
  116478869: ubiquinol-cytochrome c reductase subunit 10 [K00420]
  116478914: cytochrome c oxidase subunit 6b [K02267]
  116478944: cytochrome c oxidase subunit 7a [K02270]
  NDUFA12 (116479108): NADH dehydrogenase [ubiquinone] 1 alpha subcomplex subunit 12 isoform X1 [K11352]
  NDUFA3 (116479184): NADH dehydrogenase [ubiquinone] 1 alpha subcomplex subunit 3 [K03947]
  116479218: cytochrome c oxidase subunit 6b [K02267]
  INSR (116479486): insulin receptor [K04527; EC 2.7.10.1]
  116479923: NADH dehydrogenase (ubiquinone) Fe-S protein 5 [K03938]
  116480043: ubiquinol-cytochrome c reductase subunit 8 [K00418]
  116480287: ras-related C3 botulinum toxin substrate 1-like [K04392]
  GSK3A (116480617): glycogen synthase kinase-3 alpha [K08822; EC 2.7.11.26]
  TGFB1 (116480647): transforming growth factor beta-1 proprotein [K13375]
  AKT2 (116480683): RAC-beta serine/threonine-protein kinase [K04456; EC 2.7.11.1]
  116480828: ubiquinol-cytochrome c reductase subunit 6 [K00416]
  DDIT3 (116480869): DNA damage-inducible transcript 3 protein [K04452]
  PIK3CA (116481263): phosphatidylinositol 4,5-bisphosphate 3-kinase catalytic subunit alpha isoform isoform X1 [K00922; EC 2.7.1.153]
  NDUFB5 (116481268): NADH dehydrogenase [ubiquinone] 1 beta subcomplex subunit 5, mitochondrial isoform X1 [K03961]
  116481584: cytochrome P450 family 2 subfamily E1 [K07415; EC 1.14.14.-]
  NDUFV3 (116481681): NADH dehydrogenase [ubiquinone] flavoprotein 3, mitochondrial isoform X1 [K03944]
  116481919: cytochrome c oxidase subunit 5a [K02264]
  SOCS3 (116482952): suppressor of cytokine signaling 3 [K04696]
  116482986: cytochrome c oxidase subunit 5b [K02265]
  116483082: NADH dehydrogenase (ubiquinone) 1 beta subcomplex subunit 4 [K03960]
  EIF2AK3 (116483180): eukaryotic translation initiation factor 2-alpha kinase 3 [K08860; EC 2.7.11.1]
  IL1A (116483240): interleukin-1 alpha [K04383]
  IL1B (116483283): interleukin-1 beta [K04519]
  NFKB1 (116483343): nuclear factor NF-kappa-B p105 subunit isoform X1 [K02580]
  BCL2L11 (116483374): bcl-2-like protein 11 isoform X2 [K16341]
  SREBF1 (116483411): sterol regulatory element-binding protein 1 isoform X2 [K07197]
  CASP7 (116483412): caspase-7 isoform X1 [K04397; EC 3.4.22.60]
  COX7A2L (116483639): cytochrome c oxidase subunit 7a [K02270]
  116484013: ubiquinol-cytochrome c reductase subunit 10 [K00420]
  116484067: cytochrome c oxidase subunit 7c [K02272]
  NDUFS7 (116484171): NADH dehydrogenase [ubiquinone] iron-sulfur protein 7, mitochondrial isoform X2 [K03940; EC 7.1.1.2]
  116484546: ubiquinol-cytochrome c reductase subunit 10 [K00420]
  NDUFB1 (116484857): NADH dehydrogenase [ubiquinone] 1 beta subcomplex subunit 1 isoform X1 [K03957]
  NDUFB8 (116485009): NADH dehydrogenase [ubiquinone] 1 beta subcomplex subunit 8, mitochondrial [K03964]
  116485090: cytochrome c oxidase subunit 8 [K02273]
  AKT1 (116485139): RAC-alpha serine/threonine-protein kinase isoform X1 [K04456; EC 2.7.11.1]
  EIF2S1 (116485158): eukaryotic translation initiation factor 2 subunit 1 [K03237]
  LEP (116809673): leptin [K05424]
  116809676: cytochrome c [K08738]
  IRS1 (116810145): insulin receptor substrate 1 [K16172]
  PRKAG3 (116810283): 5'-AMP-activated protein kinase subunit gamma-3 [K07200]
  116810327: cyclic AMP-dependent transcription factor ATF-4 [K04374]
  NDUFS1 (116810400): NADH-ubiquinone oxidoreductase 75 kDa subunit, mitochondrial [K03934; EC 7.1.1.2]
  CASP8 (116810454): caspase-8 isoform X1 [K04398; EC 3.4.22.61]
  RAC1 (116810870): ras-related C3 botulinum toxin substrate 1 [K04392]
  116811106: cytochrome c oxidase subunit 7b [K02271]
  116811178: NADH dehydrogenase (ubiquinone) 1 alpha subcomplex subunit 4 [K03948]
  116811446: cytochrome c [K08738]
  116811503: NADH dehydrogenase (ubiquinone) 1 beta subcomplex subunit 4 [K03960]
  NDUFB11 (116811635): NADH dehydrogenase [ubiquinone] 1 beta subcomplex subunit 11, mitochondrial [K11351]
  MLXIPL (116811683): carbohydrate-responsive element-binding protein isoform X1 [K09113]
  116811705: ubiquinol-cytochrome c reductase subunit 9 [K00419]
  NDUFA1 (116811998): NADH dehydrogenase [ubiquinone] 1 alpha subcomplex subunit 1 [K03945]
  116812249: NADH dehydrogenase (ubiquinone) 1 alpha subcomplex subunit 2 [K03946]
  116812505: cytochrome c oxidase subunit 7b [K02271]
  116812582: cytochrome c oxidase subunit 7b [K02271]
  PIK3CD (116812889): phosphatidylinositol 4,5-bisphosphate 3-kinase catalytic subunit delta isoform isoform X1 [K00922; EC 2.7.1.153]
  SDHB (116812984): succinate dehydrogenase [ubiquinone] iron-sulfur subunit, mitochondrial [K00235; EC 1.3.5.1]
  116812987: cytochrome c [K08738]
  CDC42 (116813051): cell division control protein 42 homolog isoform X2 [K04393]
  IL6 (116813186): interleukin-6 isoform X1 [K05405]
  116813443: ubiquinol-cytochrome c reductase subunit 7 [K00417]
  116813467: cytochrome c oxidase subunit 6c [K02268]
  NDUFB9 (116813580): NADH dehydrogenase [ubiquinone] 1 beta subcomplex subunit 9 isoform X1 [K03965]
  COXFA4 (116813617): cytochrome c oxidase subunit NDUFA4 [K03948]
  116813689: ubiquinol-cytochrome c reductase cytochrome c1 subunit [K00413]
  NDUFA5 (116814302): NADH dehydrogenase [ubiquinone] 1 alpha subcomplex subunit 5 isoform X1 [K03949]
  116814392: succinate dehydrogenase (ubiquinone) membrane anchor subunit [K00237]
  NDUFB2 (116814430): NADH dehydrogenase [ubiquinone] 1 beta subcomplex subunit 2, mitochondrial isoform X1 [K03958]
  NDUFA10 (116814514): NADH dehydrogenase [ubiquinone] 1 alpha subcomplex subunit 10, mitochondrial isoform X3 [K03954]
  PRKAG2 (116814555): 5'-AMP-activated protein kinase subunit gamma-2 isoform X1 [K07200]

## Compounds on the reference map, across all species
D-Glucose; Fatty acid

This pathway is Non-alcoholic fatty liver disease - Hylobates moloch (silvery gibbon).
KEGG pathway hmh04932
Class: Human Diseases > Endocrine and metabolic disease

Non-alcoholic fatty liver disease (NAFLD) represents a spectrum ranging from simple steatosis to more severe steatohepatitis with hepatic inflammation and fibrosis, known as nonalcoholic steatohepatitis (NASH). NASH may further lead to cirrhosis and hepatocellular carcinoma (HCC). This map shows a stage-dependent progression of NAFLD. In the first stage of NAFLD, excess lipid accumulation has been demonstrated. The main cause is the induction of insulin resistance, which leads to a defect in insulin suppression of free fatty acids (FAAs) disposal. In addition, two transcription factors, SREBP-1c and PPAR-alpha, activate key enzymes of lipogenesis and increase the synthesis of FAAs in liver. In the second stage, as a consequence of the progression to NASH, the production of reactive oxygen species (ROS) is enhanced due to oxidation stress through mitochondrial beta-oxidation of fatty acids and endoplamic reticulum (ER) stress, leading to lipid peroxidation. The lipid peroxidation can further cause the production of cytokines (Fas ligand, TNF-alpha, IL-8 and TGF), promoting cell death, inflammation and fibrosis. The activation of JNK, which is induced by ER stress, TNF-alpha and FAAs, is also associated with NAFLD progression. Increased JNK promotes cytokine production and initiation of HCC.

## Diseases
  Non-alcoholic fatty liver disease (H01333)

## Related pathways
  Fatty acid biosynthesis; Oxidative phosphorylation; PPAR signaling pathway; Protein processing in endoplasmic reticulum; PI3K-Akt signaling pathway; Apoptosis; TNF signaling pathway; Adipocytokine signaling pathway; Type II diabetes mellitus
